Photosynthesis > photophosphorylation > linear electron flow > ferredoxin electron carrier activities
Triticum aestivum, MapMan bin assignment (PLAZA 5.0)

Identifier: 1.1.5.1
Parent bin: Photosynthesis > photophosphorylation > linear electron flow
Child terms with annotated genes: Photosynthesis > photophosphorylation > linear electron flow > ferredoxin electron carrier activities > NADP-reduction-targeted ferredoxin (Fd) (20); Photosynthesis > photophosphorylation > linear electron flow > ferredoxin electron carrier activities > non-NADP-reduction-targeted ferredoxin (FdC) (5)

Photosynthesis > photophosphorylation > linear electron flow > ferredoxin electron carrier activities > NADP-reduction-targeted ferredoxin (Fd) (20):
- LOC123045401 (ferredoxin-1)
- LOC123053237 (ferredoxin-1)
- LOC123057926 (ferredoxin-6, chloroplastic)
- LOC123065974 (ferredoxin, root R-B1-like)
- LOC123079837 (ferredoxin, root R-B1)
- LOC123082754 (ferredoxin, root R-B1-like)
- LOC123123662 (ferredoxin-3, chloroplastic)
- LOC123147660 (ferredoxin, chloroplastic-like)
- LOC123156955 (ferredoxin, chloroplastic)
- LOC123159751 (ferredoxin)
- LOC123165394 (ferredoxin, chloroplastic-like)
- LOC123167638 (ferredoxin)
- LOC123182177 (ferredoxin-6, chloroplastic)
- TraesCS1B03G0794600
- TraesCS1B03G1123000
- TraesCS3A03G0883400
- TraesCS4A03G0879800
- TraesCS5B03G1253700
- TraesCS5B03G1258100
- TraesCS7A03G0804600

Photosynthesis > photophosphorylation > linear electron flow > ferredoxin electron carrier activities > non-NADP-reduction-targeted ferredoxin (FdC) (5):
LOC123095623, LOC123087348, LOC123090583, LOC123090692, LOC123087269
